Organism: Asanoa hainanensis. Proteins placed by automatic annotation (unreviewed entries).

Member. Genes: SAMN05421812_115113 (A0A239P8W6)
  C-terminal L-cysteinyl-[HypE protein] + carbamoyl phosphate + ATP + H2O = C-terminal S-carboxamide-L-cysteinyl-[HypE protein] + AMP + phosphate + diphosphate + H(+) [RHEA:55636]

Pathway: [NiFe] hydrogenase maturation (protein modification) in Asanoa hainanensis.
